Lipid IV(A) biosynthesis in Algoriphagus halophilus

Class: Glycolipid biosynthesis. Proteins placed by automatic annotation (unreviewed entries).

Sub-pathway: lipid IV(A) from (3R)-3-hydroxytetradecanoyl-[acyl-carrier-protein] and UDP-N-acetyl-alpha-D-glucosamine
Step 2 of 6: UDP-3-O-acyl-N-acetylglucosamine deacetylase (EC 3.5.1.108); 3-hydroxyacyl-[acyl-carrier-protein] dehydratase (EC 4.2.1.59). Genes: fabZ (SAMN05444394_2369, A0A1N6EPZ8)
  a UDP-3-O-[(3R)-3-hydroxyacyl]-N-acetyl-alpha-D-glucosamine + H2O = a UDP-3-O-[(3R)-3-hydroxyacyl]-alpha-D-glucosamine + acetate [RHEA:67816]
  a (3R)-hydroxyacyl-[ACP] = a (2E)-enoyl-[ACP] + H2O [RHEA:13097]
Step 6 of 6: tetraacyldisaccharide 4'-kinase (EC 2.7.1.130). Genes: lpxK (SAMN05444394_0742, A0A1N6DD96)
  a lipid A disaccharide + ATP = a lipid IVA + ADP + H(+) [RHEA:67840]
